# PPAR signaling pathway - Ornithorhynchus anatinus (platypus)
KEGG pathway oaa03320
Organism: Ornithorhynchus anatinus (platypus) (Eukaryotes > Animals > Mammals > Monotremata)
Derived from the reference map by orthology, which does not show that the pathway is active here.
Class: Organismal Systems > Endocrine system

[Interactions and regulation (reference wiring, genes placed by orthology)]
Leukotriene B4/8(S)-HETE activates PPARA by phosphorylation.
9-cis-Retinoic acid activates 100074625 [RXRA] by phosphorylation.
The complex of PPARA + 100074625 [RXRA] induces expression of APOA1, SCD, 100079392 [CYP7A1], 100082225 [CYP8B1], NR1H3, FABP1, SLC27A1, LPL, ACSL4 group (ACSL4, ACSL5, ACSL6, ACSL3, ACSL1, ACSBG2), EHHADH, 100092213 [CYP4A], ACAA1, SCP2/100087136 [SCP2], ACOX1/ACOX2/100074801 [ACOX2], CPT1B/100081087 [CPT1A]/100084575 [CPT1A], CPT2/100093378 [CPT2], ACADM and ANGPTL4.
100074625 [RXRA] induces expression of CPT1B/100081087 [CPT1A]/100084575 [CPT1A], ACADL, LPL, ACOX1/ACOX2/100074801 [ACOX2], ANGPTL4, PDPK1 and UBC/100085779 [UBB_C]/100077981 [UBB_C].
100074625 [RXRA] induces expression of SCD, NR1H3, 100093207 [CYP27A1], SLC27A1, CD36, LPL, OLR1, ACSL4 group, CPT1B/100081087 [CPT1A]/100084575 [CPT1A], ANGPTL4, PLIN1, ADIPOQ, SORBS1, 100078975 [MMP1], PCK1/PCK2 and GK.

[Genes]
CD36 (100073807): CD36 molecule (thrombospondin receptor) [K06259]
SLC27A1 (100088247): long-chain fatty acid transport protein 1-like [K08745; EC 6.2.1.-]
SLC27A2 (100075331): solute carrier family 27 (fatty acid transporter), member 2 [K08746; EC 6.2.1.-, 6.2.1.3]
SLC27A5 (100090562): bile acyl-CoA synthetase-like [K08748; EC 6.2.1.7]
FABP1 (100081078): fatty acid-binding protein [K08750]
FABP2 (100081780): fatty acid-binding protein [K08751]
FABP5 (100075490): fatty acid-binding protein [K08754]
PPARA (100076848): peroxisome proliferator-activated receptor alpha-like [K07294]
100074625: retinoic acid receptor RXR-alpha-like [K08524]
APOA1 (100087391): apolipoprotein A-I-like [K08757]
SCD (100082486): acyl-CoA desaturase-like [K00507; EC 1.14.19.1]
100079392: cholesterol 7-alpha-monooxygenase-like [K00489; EC 1.14.14.23]
100082225: 5-beta-cholestane-3-alpha [K07431; EC 1.14.14.139]
NR1H3 (100088231): oxysterols receptor LXR-alpha-like [K08536]
100093207: sterol 26-hydroxylase [K00488; EC 1.14.15.15]
LPL (100077350): lipoprotein lipase-like [K01059; EC 3.1.1.34]
ACSL4 (100073630): acyl-CoA synthetase long-chain family member 4 [K01897; EC 6.2.1.3]
ACSL5 (100082580): acyl-CoA synthetase long-chain family member 5 [K01897; EC 6.2.1.3]
ACSL6 (100080087): acyl-CoA synthetase long-chain family member 6 [K01897; EC 6.2.1.3]
ACSL3 (100081479): long-chain-fatty-acid--CoA ligase 3-like [K01897; EC 6.2.1.3]
ACSL1 (100076360): acyl-CoA synthetase long-chain family member 1 [K01897; EC 6.2.1.3]
ACSBG2 (100082631): long-chain-fatty-acid--CoA ligase ACSBG2-like [K15013; EC 6.2.1.3]
OLR1 (100092611): oxidized low-density lipoprotein receptor 1-like [K08763]
EHHADH (100082172): enoyl-CoA, hydratase/3-hydroxyacyl CoA dehydrogenase [K07514; EC 4.2.1.17, 1.1.1.35, 5.3.3.8]
100092213: cytochrome P450 4B1-like [K07425; EC 1.14.14.80]
ACAA1 (100090526): 3-ketoacyl-CoA thiolase A [K07513; EC 2.3.1.16]
SCP2 (100084202): non-specific lipid-transfer protein-like [K08764; EC 2.3.1.176]
100087136: non-specific lipid-transfer protein-like [K08764; EC 2.3.1.176]
ACOX1 (100083493): peroxisomal acyl-coenzyme A oxidase 1-like [K00232; EC 1.3.3.6]
ACOX2 (100074731): peroxisomal acyl-coenzyme A oxidase 2-like [K10214; EC 1.17.99.3]
100074801: peroxisomal acyl-coenzyme A oxidase 2-like [K10214; EC 1.17.99.3]
CPT1B (100073995): carnitine O-palmitoyltransferase 1 [K08765, K19523; EC 2.3.1.21, 2.3.1.21]
100081087: carnitine O-palmitoyltransferase 1 [K08765; EC 2.3.1.21]
100084575: carnitine O-palmitoyltransferase 1 [K08765; EC 2.3.1.21]
CPT2 (100083175): carnitine O-palmitoyltransferase 2 [K08766; EC 2.3.1.21]
100093378: carnitine O-palmitoyltransferase 2 [K08766; EC 2.3.1.21]
ACADL (100077024): long-chain specific acyl-CoA dehydrogenase [K00255; EC 1.3.8.8]
ACADM (100074936): medium-chain specific acyl-CoA dehydrogenase [K00249; EC 1.3.8.7]
ANGPTL4 (100082256): angiopoietin-related protein 4-like [K08767]
SORBS1 (100074518): sorbin and SH3 domain containing 1 [K06086]
PLIN1 (100076046): perilipin-1-like [K08768]
ADIPOQ (100075105): adiponectin-like [K07296]
100078975: interstitial collagenase-like [K01388; EC 3.4.24.7]
PDPK1 (100089083): 3-phosphoinositide-dependent protein kinase 1-like [K06276; EC 2.7.11.1]
UBC (100074541): ubiquitin C [K08770]
100085779: polyubiquitin-C-like [K08770]
100077981: polyubiquitin-C-like [K08770]
PCK1 (100073969): phosphoenolpyruvate carboxykinase [K01596; EC 4.1.1.32]
PCK2 (100088404): phosphoenolpyruvate carboxykinase 2 (mitochondrial) [K01596; EC 4.1.1.32]
GK (100075036): glycerol kinase-like [K00864; EC 2.7.1.30]
